UMP biosynthesis via de novo pathway in Robbsia andropogonis

Class: Pyrimidine metabolism. Proteins placed by automatic annotation (unreviewed entries).

Sub-pathway: (S)-dihydroorotate from bicarbonate
Step 1 of 3: carbamoyl-phosphate synthase (glutamine-hydrolyzing) (EC 6.3.5.5); glutaminase (EC 3.5.1.2). Genes: carA (WM40_08250, A0A0F5K1T4)
  hydrogencarbonate + L-glutamine + 2 ATP + H2O = carbamoyl phosphate + L-glutamate + 2 ADP + phosphate + 2 H(+) [RHEA:18633]
  L-glutamine + H2O = L-glutamate + NH4(+) [RHEA:15889]
Step 1 of 3: carbamoyl-phosphate synthase (glutamine-hydrolyzing) (EC 6.3.5.5); carbamoyl-phosphate synthase (ammonia) (EC 6.3.4.16). Genes: carB (WM40_08245, A0A0F5K3E2)
  hydrogencarbonate + L-glutamine + 2 ATP + H2O = carbamoyl phosphate + L-glutamate + 2 ADP + phosphate + 2 H(+) [RHEA:18633]
  hydrogencarbonate + NH4(+) + 2 ATP = carbamoyl phosphate + 2 ADP + phosphate + 2 H(+) [RHEA:18029]
Step 2 of 3: aspartate carbamoyltransferase (EC 2.1.3.2). Genes: WM40_04830 (A0A0F5K3L2)
  carbamoyl phosphate + L-aspartate = N-carbamoyl-L-aspartate + phosphate + H(+) [RHEA:20013]
Step 3 of 3: dihydroorotase (EC 3.5.2.3). Genes: pyrC (WM40_00535, A0A0F5K6M5)
  (S)-dihydroorotate + H2O = N-carbamoyl-L-aspartate + H(+) [RHEA:24296]

Sub-pathway: orotate from (S)-dihydroorotate (quinone route)
Step 1 of 1: dihydroorotate dehydrogenase (quinone) (EC 1.3.5.2). Genes: pyrD (WM40_24340, A0A0F5JVB7)
  (S)-dihydroorotate + a quinone = orotate + a quinol [RHEA:30187]

Sub-pathway: UMP from orotate
Step 1 of 2: orotate phosphoribosyltransferase (EC 2.4.2.10). Genes: pyrE (WM40_01385, A0A0F5K587)
  orotidine 5'-phosphate + diphosphate = orotate + 5-phospho-alpha-D-ribose 1-diphosphate [RHEA:10380]
Step 2 of 2: orotidine-5'-phosphate decarboxylase (EC 4.1.1.23). Genes: pyrF (WM40_13455, A0A0F5JZD7)
  orotidine 5'-phosphate + H(+) = UMP + CO2 [RHEA:11596]
